Pathway: Valine, leucine and isoleucine biosynthesis - Rhinichthys klamathensis goyatoka (western speckled dace)
KEGG pathway rkg00290
Organism: Rhinichthys klamathensis goyatoka (western speckled dace) (Eukaryotes > Animals > Fishes > Cypriniformes)
Genes are placed on KEGG's reference pathway by orthology. The organism may not use every step.
Class: Metabolism > Amino acid metabolism

Reactions:
* 3-Methyl-2-oxobutanoic acid => L-Valine. L-Valine + 2-Oxoglutarate <=> 3-Methyl-2-oxobutanoic acid + L-Glutamate (R01214, EC 2.6.1.42). Catalysed by branched-chain amino acid aminotransferase: bcat1 (130072293), bcat2 (130078614).
* (S)-3-Methyl-2-oxopentanoic acid => L-Isoleucine. L-Isoleucine + 2-Oxoglutarate <=> (S)-3-Methyl-2-oxopentanoic acid + L-Glutamate (R02199, EC 2.6.1.42). Catalysed by branched-chain amino acid aminotransferase: bcat1, bcat2.
* L-Threonine => 2-Oxobutanoate. L-Threonine <=> 2-Oxobutanoate + Ammonia (R00996, EC 4.3.1.19). Catalysed by threonine dehydratase: 130090379; L-serine/L-threonine ammonia-lyase: sdsl (130101498).
* L-Leucine <=> 4-Methyl-2-oxopentanoate. L-Leucine + 2-Oxoglutarate <=> 4-Methyl-2-oxopentanoate + L-Glutamate (R01090, EC 2.6.1.42). Catalysed by branched-chain amino acid aminotransferase: bcat1, bcat2.
